Organism: Metallosphaera sedula DSM 5348, genome GCA_000016605.1 (Crenarchaeota); 15 of 21 orthologous groups of one pathway present.

- RpsB, Ribosomal protein S2 (COG0052): Msed_2140 (ABP96279.1, 225 aa)
- RpsC, Ribosomal protein S3 (COG0092): Msed_0097 (ABP94274.1, 240 aa)
- RpsD, Ribosomal protein S4 or related protein (COG0522): Msed_2147 (ABP96286.1, 180 aa)
- RpsE, Ribosomal protein S5 (COG0098): Msed_0111 (ABP94288.1, 214 aa)
- RpsG, Ribosomal protein S7 (COG0049): Msed_0040 (ABP94217.1, 194 aa)
- RpsH, Ribosomal protein S8 (COG0096): Msed_0106 (ABP94283.1, 133 aa)
- RpsI, Ribosomal protein S9 (COG0103): Msed_2142 (ABP96281.1, 137 aa)
- RpsJ, Ribosomal protein S10 (COG0051): Msed_0042 (ABP94219.1, 102 aa)
- RpsK, Ribosomal protein S11 (COG0100): Msed_2146 (ABP96285.1, 132 aa)
- RpsL, Ribosomal protein S12 (COG0048): Msed_0038 (ABP94215.1, 146 aa)
- RpsM, Ribosomal protein S13 (COG0099): Msed_2148 (ABP96287.1, 165 aa)
- RpsN, Ribosomal protein S14 (COG0199): Msed_0105 (ABP94282.1, 54 aa)
- RpsO, Ribosomal protein S15P/S13E (COG0184): Msed_2247 (ABP96385.1, 152 aa)
- RpsQ, Ribosomal protein S17 (COG0186): Msed_0100 (ABP94277.1, 111 aa)
- RpsS, Ribosomal protein S19 (COG0185): Msed_0095 (ABP94272.1, 140 aa)
Not found in this genome: RpsA (COG0539), RpsF (COG0360), RpsP (COG0228), RpsR (COG0238), RpsT (COG0268), RpsU (COG0828)

Pathway or system: Ribosome 30S subunit.
